L-phenylalanine biosynthesis in Arachis hypogaea

Class: Amino-acid biosynthesis. Proteins placed by automatic annotation (unreviewed entries).

Sub-pathway: L-phenylalanine from L-arogenate
Step 1 of 1: arogenate dehydratase (EC 4.2.1.91). Genes: Ahy_B08g093780 (A0A444Y710), Ahy_B08g093950 (A0A444Y7L1), Ahy_B03g068622 (A0A445AAH7), Ahy_A08g039449 (A0A445BWJ8), Ahy_A08g039606 (A0A445BX00)
  L-arogenate + H(+) = L-phenylalanine + CO2 + H2O [RHEA:12536]

Sub-pathway: phenylpyruvate from prephenate
Step 1 of 1: prephenate dehydratase (EC 4.2.1.51); arogenate dehydratase (EC 4.2.1.91). Genes: Ahy_B03g068471 (A0A445AA34), Ahy_B01g055968 (A0A445AXL1), Ahy_A03g016827 (A0A445E4F9), Ahy_A01g000789 (A0A445EL37)
  prephenate + H(+) = 3-phenylpyruvate + CO2 + H2O [RHEA:21648]
  L-arogenate + H(+) = L-phenylalanine + CO2 + H2O [RHEA:12536]
